# Selenocompound metabolism - Corynebacterium suranareeae
KEGG pathway csur00450
Organism: Corynebacterium suranareeae (Prokaryotes > Bacteria > Actinomycetota > Corynebacterium)
The steps and any description are KEGG's general ones. This genome's genes are matched to them by orthology.
Class: Metabolism > Metabolism of other amino acids

[Reactions]
- L-Selenocysteine => L-Alanine + Hydrogen selenide. L-Selenocysteine + Reduced acceptor <=> Hydrogen selenide + L-Alanine + Acceptor (R03599, EC 4.4.1.16). Catalysed by cysteine desulfurase / selenocysteine lyase: sufS (N24_1646).
- Selenate => Adenylyl selenate. ATP + Selenate <=> Diphosphate + Adenylyl selenate (R04929, EC 2.7.7.4). Catalysed by sulfate adenylyltransferase subunit 1: N24_2903; sulfate adenylyltransferase subunit 2: N24_2904.
- L-Selenocysteine => L-Selenocystathionine. O-Phosphorylhomoserine + L-Selenocysteine <=> L-Selenocystathionine + Orthophosphate (R04944, EC 2.5.1.48). Catalysed by cystathionine gamma-synthase: metB (N24_2524), N24_2873.
- L-Selenocystathionine => Selenohomocysteine. L-Selenocystathionine + H2O <=> Selenohomocysteine + Ammonia + Pyruvate (R04941, EC 4.4.1.13). Catalysed by cysteine-S-conjugate beta-lyase: metC (N24_2374).
- Selenohomocysteine => L-Selenomethionine. Selenohomocysteine + 5-Methyltetrahydropteroyltri-L-glutamate <=> L-Selenomethionine + Tetrahydropteroyltri-L-glutamate (R09365, EC 2.1.1.13, 2.1.1.14). Catalysed by 5-methyltetrahydrofolate--homocysteine methyltransferase: metH (N24_1598); 5-methyltetrahydropteroyltriglutamate--homocysteine methyltransferase: N24_2201, metE (N24_1256).
- L-Selenomethionine => Selenomethionyl-tRNA(Met). ATP + L-Selenomethionine + tRNA(Met) <=> AMP + Diphosphate + Selenomethionyl-tRNA(Met) (R04773, EC 6.1.1.10). Catalysed by methionyl-tRNA synthetase: N24_1024.
- L-Selenocysteine => L-Selenocystathionine. O-Succinyl-L-homoserine + L-Selenocysteine <=> L-Selenocystathionine + Succinate (R04946, EC 2.5.1.48). Catalysed by cystathionine gamma-synthase: metB, N24_2873.
- Selenite => Hydrogen selenide. Hydrogen selenide + 3 NADP+ + 3 H2O <=> Selenite + 3 NADPH + 5 H+ (R03596, EC 1.8.1.9). Catalysed by thioredoxin reductase (NADPH): trxB (N24_3187), N24_0826.
- Methylselenic acid => Methaneselenol. 2 NADPH + 2 H+ + Methylselenic acid <=> 2 NADP+ + 2 H2O + Methaneselenol (R09372, EC 1.8.1.9). Catalysed by thioredoxin reductase (NADPH): trxB, N24_0826.
